# Chromatin organisation > post-translational histone modification > histone acetylation > NuA4 histone acetyltransferase complex > Piccolo module > component EPL1

Organism: Eucalyptus grandis
Source: MapMan bin assignment (PLAZA 5.0)

Genes assigned to this bin (1):
- LOC104450725 (uncharacterized LOC104450725)

Identifier: 12.3.1.1.1.1
Parent bin: Chromatin organisation > post-translational histone modification > histone acetylation > NuA4 histone acetyltransferase complex > Piccolo module
